Integrated stress response (ISR) signaling pathway - Comamonas terrigena
KEGG pathway ctez04156
Organism: Comamonas terrigena (Prokaryotes > Bacteria > Betaproteobacteria > Comamonas)
Projected from a reference pathway through KEGG orthologs, so not all of it need apply to this organism.
Only part of this genome's gene assignments is listed here.
Class: Cellular Processes > Cell growth and death

Genes:
  dnaK (CT3_33740): molecular chaperone DnaK [K04043]
  groL (CT3_06430): chaperonin GroEL [K04077; EC 5.6.1.7]
  htpG (CT3_37650): molecular chaperone HtpG [K04079]
  CT3_20700: glutathione-specific gamma-glutamylcyclotransferase [K07232; EC 4.3.2.7]
  CT3_t00190: tRNA Met [K14230]
